Lipoprotein biosynthesis (signal peptide cleavage) in Arsenicicoccus cauae

Class: Protein modification. Proteins placed by automatic annotation (unreviewed entries).

Other members. Genes: lspA (GGG17_07055, A0A6I3ITW8)
